Flagellar assembly - Roseovarius sp. AK1035
KEGG pathway rok02040
Organism: Roseovarius sp. AK1035 (Prokaryotes > Bacteria > Alphaproteobacteria > Roseovarius)
Genes are placed on KEGG's reference pathway by orthology. The organism may not use every step.
Class: Cellular Processes > Cell motility

[Genes]
  RAK1035_1484: Flagellar hook-basal body complex protein FliE [K02408]
  RAK1035_2083: Flagellar hook-basal body complex protein FliE [K02408]
  RAK1035_1467: Flagellar M-ring protein FliF [K02409]
  RAK1035_2082: Flagellar M-ring protein FliF [K02409]
  RAK1035_0573: Flagellar motor switch protein FliG [K02410]
  RAK1035_2081: Flagellar motor switch protein FliG [K02410]
  RAK1035_2080: Flagellar assembly protein FliH [K02411]
  RAK1035_1488: Flagellum-specific ATP synthase FliI [K02412; EC 7.4.2.8]
  RAK1035_2079: Flagellum-specific ATP synthase FliI [K02412; EC 7.4.2.8]
  RAK1035_0242: TolA protein [K02414]
  RAK1035_0243: Flagellar protein [K02415]
  RAK1035_1468: Flagellar basal body-associated protein FliL [K02415]
  RAK1035_1478: Hypothetical protein [K02415]
  RAK1035_0244: Flagellar motor switch protein FliM [K02416]
  RAK1035_2585: Flagellar motor switch protein [K02416]
  RAK1035_0245: Flagellar motor switch protein FliN [K02417]
  RAK1035_1465: Flagellar motor switch protein FliN [K02417]
  RAK1035_0246: Hypothetical protein [K02418]
  RAK1035_0247: Flagellar biosynthesis protein FliP [K02419]
  RAK1035_1464: Flagellar biosynthesis protein FliP [K02419]
  RAK1035_0248: Flagellar biosynthesis protein FliQ [K02420]
  RAK1035_1483: Flagellar biosynthesis protein FliQ [K02420]
  RAK1035_0249: Flagellar biosynthesis protein FliR [K02421]
  RAK1035_1475: Flagellar biosynthesis protein FliR [K02421]
  RAK1035_1474: Flagellar biosynthesis protein FlhA [K02400]
  RAK1035_2115: Flagellar biosynthesis protein FlhA [K02400]
  RAK1035_0250: Flagellar biosynthesis protein FlhB [K02401]
  RAK1035_1476: Flagellar biosynthesis protein FlhB [K02401]
  RAK1035_1480: Flagellar basal-body P-ring formation protein FlgA [K02386]
  RAK1035_2118: Flagellar basal-body P-ring formation protein FlgA [K02386]
  RAK1035_1486: Flagellar basal-body rod protein FlgB [K02387]
  RAK1035_3905: Flagellar basal-body rod protein FlgB [K02387]
  RAK1035_1485: Flagellar basal-body rod protein FlgC [K02388]
  RAK1035_3904: Flagellar basal-body rod protein FlgC [K02388]
  RAK1035_1516: Flagellar basal-body rod modification protein FlgD [K02389]
  RAK1035_3903: Flagellar basal-body rod modification protein FlgD [K02389]
  RAK1035_1456: Flagellar hook protein FlgE [K02390]
  RAK1035_3902: Flagellar hook protein FlgE [K02390]
  RAK1035_1482: Flagellar basal-body rod protein FlgG [K02391]
  RAK1035_3901: Flagellar basal-body rod protein FlgF [K02391]
  RAK1035_1481: Flagellar basal-body rod protein FlgG [K02392]
  RAK1035_2099: Flagellar basal-body rod protein FlgG [K02392]
  RAK1035_1479: Flagellar L-ring protein FlgH [K02393]
  RAK1035_2100: Flagellar L-ring protein FlgH [K02393]
  RAK1035_1459: Flagellar P-ring protein FlgI [K02394]
  RAK1035_2101: Flagellar P-ring protein FlgI [K02394]
  RAK1035_1514: Flagellar protein flgJ, peptidoglycan hydrolase [K02395]
  RAK1035_2102: Flagellar protein FlgJ, peptidoglycan hydrolase [K02395]
  RAK1035_1457: Flagellar hook-associated protein FlgK [K02396]
  RAK1035_2103: Flagellar hook-associated protein FlgK [K02396]
  RAK1035_1458: Flagellar hook-associated protein FlgL [K02397]
  RAK1035_2104: Flagellar hook-associated protein FlgL [K02397]
  RAK1035_2116: Hypothetical protein [K09860]
  RAK1035_1512: Flagellin protein FlaA [K02406]
  RAK1035_2111: Flagellar hook-associated protein FliD [K02407]
  RAK1035_2093: Flagellar biosynthesis protein FliS [K02422]
  RAK1035_1471: Flagellar motor rotation protein MotA [K02556]
  RAK1035_2109: Flagellar motor rotation protein MotA [K02556]
  RAK1035_1455: Flagellar motor rotation protein MotB [K02557]
  RAK1035_2110: Flagellar motor rotation protein MotB [K02557]
  RAK1035_2119: Negative regulator of flagellin synthesis flgM [K02398]
  RAK1035_3809: RNA polymerase sigma factor RpoD [K03086]
  RAK1035_2084: Flagellar regulatory protein FleQ [K10943]
  RAK1035_2113: RNA polymerase sigma factor for flagellar operon [K02405]
